Organism: Rathayibacter toxicus 70137, genome GCF_000875675.1 (Actinomycetota); 1 of 27 orthologous groups of one pathway present.

- GspO, Type II secretion system/type IV prepilin peptidase GspO/PulO/PilD (COG1989): TI83_RS08315 (WP_051210168.1, 174 aa)
Not found in this genome: EpsS (COG6003), FimT (COG4970), GspC (COG3031), GspD (COG1450), GspE (COG2804), GspF (COG1459), GspL (COG4972), GspM (COG3166), GspN (COG6001), GspO (COG2165), GspS (COG6002), ComE (COG4796), PulJ (COG4795), PilO (COG3167), FimV (COG3170), PilA (COG4969), PilE (COG4968), PilF (COG3063), PilJ (COG6004), PilT (COG2805), PilV (COG4967), PilW (COG4966), PilX (COG4726), PilY1 (COG3419), PilX2 (COG6006), PilY2 (COG6005)

Pathway or system: Type II secretion/Type IV pili.
